Fatty acid biosynthesis in Formivibrio citricus

Class: Lipid metabolism. Proteins placed by automatic annotation (unreviewed entries).

Member: enoyl-[acyl-carrier-protein] reductase (NADH) (EC 1.3.1.9). Genes: SAMN05660284_00378 (A0A1I4VTN3), SAMN05660284_01173 (A0A1I4XZM3)
  a 2,3-saturated acyl-[ACP] + NAD(+) = a (2E)-enoyl-[ACP] + NADH + H(+) [RHEA:10240]
Member: beta-ketoacyl-[acyl-carrier-protein] synthase III (EC 2.3.1.180). Genes: fabH (SAMN05660284_01711, A0A1I4ZTP6)
  malonyl-[ACP] + acetyl-CoA + H(+) = 3-oxobutanoyl-[ACP] + CO2 + CoA [RHEA:12080]
Member: 3-oxoacyl-[acyl-carrier-protein] reductase (EC 1.1.1.100). Genes: SAMN05660284_01713 (A0A1I4ZUI9)
  a (3R)-hydroxyacyl-[ACP] + NADP(+) = a 3-oxoacyl-[ACP] + NADPH + H(+) [RHEA:17397]
Member: beta-ketoacyl-[acyl-carrier-protein] synthase I (EC 2.3.1.41); beta-ketoacyl-[acyl-carrier-protein] synthase II (EC 2.3.1.179). Genes: SAMN05660284_01715 (A0A1I4ZTU9)
  a fatty acyl-[ACP] + malonyl-[ACP] + H(+) = a 3-oxoacyl-[ACP] + holo-[ACP] + CO2 [RHEA:22836]
  (9Z)-hexadecenoyl-[ACP] + malonyl-[ACP] + H(+) = 3-oxo-(11Z)-octadecenoyl-[ACP] + holo-[ACP] + CO2 [RHEA:55040]
Other members. Genes: SAMN05660284_00742 (A0A1I4WVH6), acpP (SAMN05660284_01714, A0A1I4ZTS1)
